Organism: Asparagus officinalis
Source: MapMan bin assignment (PLAZA 5.0)

Genes assigned to this bin (1):
- evm.TU.AsparagusV1_06.1795.V1.1

MapMan bin: Protein biosynthesis > organelle machinery > plastidial ribosome > small ribosomal subunit proteome > component psPSRP3
Identifier: 17.7.2.2.23
Parent bin: Protein biosynthesis > organelle machinery > plastidial ribosome > small ribosomal subunit proteome
